# Cationic antimicrobial peptide (CAMP) resistance - Filimonas lacunae
KEGG pathway fln01503
Organism: Filimonas lacunae (Prokaryotes > Bacteria > Bacteroidota > Filimonas)
Genes are placed on KEGG's reference pathway by orthology. The organism may not use every step.
Class: Human Diseases > Drug resistance: antimicrobial

Cationic antimicrobial peptides (CAMPs) play an important role in host defense against microbial infection and are key components of the innate immune response. These are found among all classes of life ranging from prokaryotes to humans. In addition to the natural peptides, thousands of synthetic variants have been produced. CAMPs weaken the integrity of the bacterial inner and outer membranes and subsequently kill bacterial cells. On the other hand, bacteria have developed a number of mechanisms against CAMPs. These resistance mechanisms include decreased affinity to CAMPs by substitution of anionic cell surface constituents with cationic molecules; biosynthesis and crosslinking of cell envelope components; external trapping mechanisms that bind or neutralize the CAMPs by direct secretion of proteins, or the release of CAMPs binding molecules from the host cell surface; membrane efflux pumps; and production of peptidases.

[Interactions and regulation (reference wiring, genes placed by orthology)]
- Key: -> activation, -| inhibition, => induced expression, =| repressed expression, --- binding, -+- dissociation, ..> indirect effect, -/- lost interaction, ... state change.
- FLA_5709 [acrA] group (FLA_5709 [acrA], FLA_1730 [acrA], FLA_5026 [acrA], FLA_1541 [acrA], FLA_3850 [acrA]) --- FLA_5708 [acrB]
- the complex of FLA_5709 [acrA] group + FLA_5708 [acrB] --- FLA_6173 [tolC] group (FLA_6173 [tolC], FLA_6316 [tolC], FLA_0476 [tolC], FLA_1542 [tolC], FLA_5707 [tolC], FLA_3229 [tolC], FLA_6068 [tolC], FLA_4291 [tolC], FLA_5330 [tolC], FLA_3516 [tolC], FLA_3534 [tolC], FLA_3848 [tolC])
- FLA_6203 [lpxA] -> KDO2-lipid A

[Genes]
- FLA_5643: copper homeostasis protein Cut [K06079]
- FLA_5913: N-acetylmuramoyl-L-alanine amidase [K01448; EC 3.5.1.28]
- FLA_1887: N-acetylmuramoyl-L-alanine amidase [K01448; EC 3.5.1.28]
- FLA_1888: N-acetylmuramoyl-L-alanine amidase [K01448; EC 3.5.1.28]
- FLA_5290: HtrA protease/chaperone protein [K04771; EC 3.4.21.107]
- FLA_3377: serine protease [K04771; EC 3.4.21.107]
- FLA_4315: HtrA protease/chaperone protein [K04771; EC 3.4.21.107]
- FLA_3563: serine protease [K04771; EC 3.4.21.107]
- FLA_4520: serine protease [K04771; EC 3.4.21.107]
- FLA_6037: peptidyl-prolyl cis-trans isomerase PpiA precursor [K03767; EC 5.2.1.8]
- FLA_5709: Co/Zn/Cd efflux system membrane fusion protein [K03585]
- FLA_1730: Co/Zn/Cd efflux system membrane fusion protein [K03585]
- FLA_5026: Co/Zn/Cd efflux system membrane fusion protein [K03585]
- FLA_1541: Co/Zn/Cd efflux system membrane fusion protein [K03585]
- FLA_3850: Co/Zn/Cd efflux system membrane fusion protein [K03585]
- FLA_5708: cation/multidrug efflux pump [K18138]
- FLA_6173: outer membrane efflux protein [K12340]
- FLA_6316: RND efflux system, outer membrane lipoprotein CmeC [K12340]
- FLA_0476: outer membrane efflux protein [K12340]
- FLA_1542: type I secretion outer membrane protein, TolC precursor [K12340]
- FLA_5707: outer membrane efflux protein [K12340]
- FLA_3229: outer membrane efflux protein precursor [K12340]
- FLA_6068: outer membrane efflux protein precursor [K12340]
- FLA_4291: outer membrane efflux protein precursor [K12340]
- FLA_5330: outer membrane component of tripartite multidrug resistance system [K12340]
- FLA_3516: outer membrane efflux protein precursor [K12340]
- FLA_3534: cobalt-zinc-cadmium resistance protein CzcA [K12340]
- FLA_3848: outer membrane protein-like protein [K12340]
- FLA_6203: acyl-[acyl-carrier-protein]--UDP-N-acetylglucosamine O-acyltransferase [K00677; EC 2.3.1.129]
